Polypeptide chain elongation in Leishmania infantum

Class: Protein biosynthesis. Proteins placed by automatic annotation (unreviewed entries).

Other members. Genes: MEFG (LINJ_36_0620, A4ICS8)
